A KEGG organism pathway
Organism: Neisseria leonii (Prokaryotes > Bacteria > Betaproteobacteria > Neisseria)
Projected from a reference pathway through KEGG orthologs, so not all of it need apply to this organism.
Only part of this genome's gene assignments is listed here.

## Reaction sequence 1 (genes listed for only part of it)
Step 1: Pyruvate => (R)-2-Methylmalate. Reaction R07399.
Step 2: (R)-2-Methylmalate <=> 2-Methylmaleate. (R)-2-Methylmalate <=> 2-Methylmaleate + H2O (R03896, EC 4.2.1.35). Catalysed by 3-isopropylmalate/(R)-2-methylmalate dehydratase large subunit: leuC (ORY85_04395); 3-isopropylmalate/(R)-2-methylmalate dehydratase small subunit: leuD (ORY85_04405).
Step 3: 2-Methylmaleate <=> D-erythro-3-Methylmalate. 2-Methylmaleate + H2O <=> D-erythro-3-Methylmalate (R03898, EC 4.2.1.35). Catalysed by 3-isopropylmalate/(R)-2-methylmalate dehydratase large subunit: leuC; 3-isopropylmalate/(R)-2-methylmalate dehydratase small subunit: leuD.
Step 4: D-erythro-3-Methylmalate <=> 2-Oxobutanoate. 2-Oxobutanoate + CO2 + NADH + H+ <=> D-erythro-3-Methylmalate + NAD+ (R00994, EC 1.1.1.85). Catalysed by 3-isopropylmalate dehydrogenase: leuB (ORY85_04420).

## Further reactions
- Pyruvate => (S)-2-Acetolactate. (S)-2-Acetolactate + CO2 <=> 2 Pyruvate (R00226, EC 2.2.1.6). Catalysed by acetolactate synthase I/II/III large subunit: ilvB (ORY85_06495); acetolactate synthase I/III small subunit: ilvN (ORY85_06490).
- (3S)-Citramalyl-CoA <=> Pyruvate. (3S)-Citramalyl-CoA <=> Acetyl-CoA + Pyruvate (R00237, EC 4.1.3.25). Catalysed by (S)-citramalyl-CoA lyase: ORY85_02500.

Name of this pathway: C5-Branched dibasic acid metabolism - Neisseria leonii
KEGG pathway nln00660
Class: Metabolism > Carbohydrate metabolism
